# Carbohydrate metabolism > sucrose metabolism > biosynthesis

Organism: Actinidia chinensis
Source: MapMan bin assignment (PLAZA 5.0)

Carbohydrate metabolism > sucrose metabolism > biosynthesis > cytosolic triose-phosphate isomerase (3):
- Actinidia02945
- Actinidia07736
- Actinidia37201

Carbohydrate metabolism > sucrose metabolism > biosynthesis > cytosolic fructose-bisphosphate aldolase (4):
Actinidia00839, Actinidia03658, Actinidia10399, Actinidia31287

Carbohydrate metabolism > sucrose metabolism > biosynthesis > cytosolic fructose-1,6-bisphosphatase (2):
Actinidia10650 Actinidia29524

Carbohydrate metabolism > sucrose metabolism > biosynthesis > cytosolic UDP-glucose pyrophosphorylase (5):
- Actinidia28784
- Actinidia26430
- Actinidia35712
- Actinidia40419
- Actinidia17167

Carbohydrate metabolism > sucrose metabolism > biosynthesis > sucrose-phosphate synthase (5):
Actinidia01570 Actinidia17718 Actinidia21941 Actinidia22331 Actinidia29368

Carbohydrate metabolism > sucrose metabolism > biosynthesis > sucrose-phosphate phosphatase (2):
- Actinidia03965
- Actinidia37775

Identifier: 3.1.2
Parent bin: Carbohydrate metabolism > sucrose metabolism
Child terms with annotated genes: Carbohydrate metabolism > sucrose metabolism > biosynthesis > cytosolic triose-phosphate isomerase (3); Carbohydrate metabolism > sucrose metabolism > biosynthesis > cytosolic fructose-bisphosphate aldolase (4); Carbohydrate metabolism > sucrose metabolism > biosynthesis > cytosolic fructose-1,6-bisphosphatase (2); Carbohydrate metabolism > sucrose metabolism > biosynthesis > cytosolic UDP-glucose pyrophosphorylase (5); Carbohydrate metabolism > sucrose metabolism > biosynthesis > sucrose-phosphate synthase (5); Carbohydrate metabolism > sucrose metabolism > biosynthesis > sucrose-phosphate phosphatase (2)
